Gut microbiome atlas model msp_0370: Amino sugar and nucleotide sugar metabolism
Organism: Anaeromassilibacillus sp. Marseille-P3371 / Clostridia bacterium UC5.1-1E11 (metagenomic species pangenome msp_0370)
22 reactions.
The model file names no subsystems; reactions are grouped by the subsystem or pathway that their identifiers have in BiGG, VMH, KEGG or MetaCyc, so a group may be only a fragment of its pathway.

- H2O + Chitobiose => 2 N-Acetyl-D-glucosamine in the cytosol. Hexosaminidase (EC 3.2.1.52), no gene assigned.
- N-Acetyl-D-glucosamine <=> N-Acetyl-D-mannosamine in the cytosol. N-Acyl-D-glucosamine 2-epimerase (EC 5.1.3.8), no gene assigned.
- H2O + Phosphoenolpyruvate + N-Acetyl-D-mannosamine => Phosphate + H+ + Neu5Ac in the cytosol. N-Acetylneuraminate pyruvate-lyase (pyruvate-phosphorylating) (EC 2.5.1.56, 4.1.3.19), no gene assigned.
- H+ + N-Acetyl-D-glucosamine + Protein N-pros-phosphohistidine => N-Acetyl-D-glucosamine 6-phosphate + Protein histidine in the cytosol. Protein-N(pai)-phosphohistidine:sugar N(pai)-phosphotransferase (EC 2.7.1.69), no gene assigned.
- H2O + N-Acetyl-D-glucosamine 6-phosphate => Acetate + D-Glucosamine phosphate in the cytosol. N-Acetyl-D-glucosamine-6-phosphate amidohydrolase (EC 3.5.1.25), no gene assigned.
- H2O + D-Glucosamine phosphate <=> NH3 + D-fructose-6-phosphate in the cytosol. D-Glucosamine-6-phosphate ketol-isomerase(deaminating) (EC 3.5.99.6), no gene assigned.
- D-Glucosamine1-phosphate <=> D-Glucosamine phosphate in the cytosol. D-Glucosamine 1-phosphate 1,6-phosphomutase (EC 5.4.2.10, 5.4.2.2), no gene assigned.
- N-Acetylmuramate + Protein N-pros-phosphohistidine <=> Protein histidine + MurNAc 6-phosphate in the cytosol. Protein-N(pai)-phosphohistidine:sugar N(pai)-phosphotransferase (EC 2.7.1.69), no gene assigned.
- H2O + MurNAc 6-phosphate => D-Lactate + N-Acetyl-D-glucosamine 6-phosphate in the cytosol. N-acetylmuramate 6-phosphate hydrolase (EC 4.2.1.126), no gene assigned.
- NADH + H+ + CDP-4-dehydro-6-deoxy-D-glucose => H2O + NAD + CDP-4-dehydro-3,6-dideoxy-D-glucose in the cytosol. CDP-4-dehydro-3,6-dideoxy-D-glucose:NAD+ 3-oxydoreductase (EC 1.17.1.1), no gene assigned.
- NADPH + H+ + CDP-4-dehydro-6-deoxy-D-glucose => H2O + NADP + CDP-4-dehydro-3,6-dideoxy-D-glucose in the cytosol. CDP-4-dehydro-3,6-dideoxy-D-glucose:NADP+ 3-oxydoreductase (EC 1.17.1.1), no gene assigned.
- H2O + Phosphoenolpyruvate + N-Acetylmannosamine 6-phosphate => Phosphate + H+ + N-Acetylneuraminate 9-phosphate in the cytosol. N-Acetylneuraminate 9-phosphate pyruvate-lyase (EC 2.5.1.56, 2.5.1.57), no gene assigned.
- Acetyl-CoA + D-Glucosamine1-phosphate => CoA + H+ + N-Acetyl-D-glucosamine1-phosphate in the cytosol. Acetyl-CoA:D-glucosamine-1-phosphate N-acetyltransferase (EC 2.3.1.157, 2.3.1.4), no gene assigned.
- UTP + N-Acetyl-D-glucosamine1-phosphate <=> PPi + UDP-N-acetylglucosamine in the cytosol. UTP:N-acetyl-alpha-D-glucosamine-1-phosphate uridylyltransferase (EC 2.7.7.23), no gene assigned.
- UDP-N-acetylglucosamine <=> UDP-N-acetyl-D-mannosamine in the cytosol. UDP-N-acetyl-D-glucosamine 2-epimerase (EC 5.1.3.14), no gene assigned.
- H2O + UDP-N-acetyl-D-mannosamine => UDP + N-Acetyl-D-mannosamine in the cytosol. rxn01953 (EC 3.1.4.-, 5.1.3.14), no gene assigned.
- H2O + 2 NAD + UDP-N-acetyl-D-mannosamine => 2 NADH + 3 H+ + UDP-N-acetyl-D-mannosaminouronate in the cytosol. UDP-N-acetyl-D-mannosamine:NAD+ 1-oxidoreductase (EC 1.1.1.-), no gene assigned.
- H2O + 2 NAD + UDP-N-acetylglucosamine => 2 NADH + 3 H+ + UDP-N-acetyl-D-glucosaminouronate in the cytosol. UDP-N-acetyl-D-glucosamine:NAD+ 6-oxidoreductase (EC 1.1.1.136), no gene assigned.
- UDP-N-acetylglucosamine + Phosphoenolpyruvate <=> Phosphate + H+ + UDP-N-acetylglucosamine enolpyruvate in the cytosol. Phosphoenolpyruvate:UDP-N-acetyl-D-glucosamine (EC 2.5.1.7), no gene assigned.
- NADH + H+ + UDP-N-acetylglucosamine enolpyruvate => NAD + UDP-MurNAc in the cytosol. UDP-N-acetylmuramate:NADP+ oxidoreductase (EC 1.1.1.158), no gene assigned.
- NADPH + H+ + UDP-N-acetylglucosamine enolpyruvate => NADP + UDP-MurNAc in the cytosol. UDP-N-acetylmuramate:NADP+ oxidoreductase (EC 1.1.1.158), no gene assigned.
- 2-Oxoglutarate + UDP-L-Ara4N => L-Glutamate + UDP-L-Ara4O in the cytosol. rxn07474 (EC 2.6.1.-), no gene assigned.